Polypeptide chain elongation in Streptomyces cacaoi

Class: Protein biosynthesis. Proteins placed by automatic annotation (unreviewed entries).

Other members. Genes: efp (SCA03_33970, A0A4Y3QZL8)
